Propanoate degradation in Rouxiella badensis

Class: Organic acid metabolism. Proteins placed by automatic annotation (unreviewed entries).

Member: aconitate hydratase (EC 4.2.1.3); 2-methylisocitrate dehydratase (EC 4.2.1.99). Genes: BS640_02000 (A0A1X0WKF1)
  citrate = D-threo-isocitrate [RHEA:10336]
  (2S,3R)-3-hydroxybutane-1,2,3-tricarboxylate = 2-methyl-cis-aconitate + H2O [RHEA:17941]
